DNA replication - Candidatus Uabimicrobium helgolandensis
KEGG pathway uhl03030
Organism: Candidatus Uabimicrobium helgolandensis (Prokaryotes > Bacteria > Planctomycetota > Uabimicrobium)
Projected from a reference pathway through KEGG orthologs, so not all of it need apply to this organism.
Class: Genetic Information Processing > Replication and repair

[Genes]
  UABHE_000547: 3'-5' exonuclease [K02342; EC 2.7.7.7]
  UABHE_004068: exonuclease domain-containing protein [K02342; EC 2.7.7.7]
  dnaE (UABHE_005996): (GenBank) DNA polymerase III subunit alpha [K02337; EC 2.7.7.7]
  dnaX (UABHE_000731): (GenBank) DNA polymerase III subunit gamma/tau [K02343; EC 2.7.7.7]
  UABHE_001227: hypothetical protein [K02341; EC 2.7.7.7]
  holA (UABHE_000592): (GenBank) DNA polymerase III subunit delta [K02340; EC 2.7.7.7]
  dnaN (UABHE_006293): (GenBank) DNA polymerase III subunit beta [K02338; EC 2.7.7.7]
  dnaB (UABHE_002606): (GenBank) replicative DNA helicase [K02314; EC 5.6.2.3]
  dnaG (UABHE_005084): (GenBank) DNA primase [K02316; EC 2.7.7.101]
  ssb (UABHE_000905): (GenBank) single-stranded DNA-binding protein [K03111]
  ssb (UABHE_002604): (GenBank) single-stranded DNA-binding protein [K03111]
  UABHE_000293: RNase H family protein [K03469; EC 3.1.26.4]
  rnhB (UABHE_000565): (GenBank) ribonuclease HII [K03470; EC 3.1.26.4]
  polA (UABHE_005431): (GenBank) DNA polymerase I [K02335; EC 2.7.7.7]
  ligA (UABHE_002753): (GenBank) NAD-dependent DNA ligase LigA [K01972; EC 6.5.1.2]
